Trehalose biosynthesis in Actinoplanes philippinensis

Class: Glycan biosynthesis. Proteins placed by automatic annotation (unreviewed entries).

Member: trehalose-phosphatase (EC 3.1.3.12). Genes: SAMN05421541_111350 (A0A1I2JA27)
  alpha,alpha-trehalose 6-phosphate + H2O = alpha,alpha-trehalose + phosphate [RHEA:23420]
Other members. Genes: SAMN05421541_105204 (A0A1I2F960)
